Clusters of the STRING functional association network
Organism: Streptomyces venezuelae ATCC 10712

Mixed, incl. Amidase activity, and Purine-cytosine permease: SVEN_6163, SVEN_6164, SVEN_6166, SVEN_6167, SVEN_6277
Mixed, incl. BCCT transporter family, and Phosphoglycerate mutase activity: SVEN_3957, gpmA, SVEN_3959, SVEN_6290, SVEN_6291, SVEN_6292
Mostly uncharacterized, incl. Peptidoglycan binding-like, and Baseplate J-like protein: SVEN_0411, SVEN_0412, SVEN_0561, SVEN_0562, SVEN_0563, SVEN_0564, SVEN_0712, SVEN_0713, SVEN_0714, SVEN_0715, SVEN_0716, SVEN_0717, SVEN_1871, SVEN_1872, SVEN_1873, SVEN_1875, SVEN_1876, SVEN_2063, SVEN_2064, SVEN_4239, SVEN_4764, SVEN_4770, SVEN_5836, SVEN_5837, SVEN_5838, SVEN_5839, SVEN_5840, SVEN_5841, SVEN_5842, SVEN_5843, SVEN_5844, SVEN_5845, SVEN_5846, SVEN_5847, SVEN_5848, SVEN_5849, SVEN_5850, SVEN_5851, SVEN_5852, SVEN_5853, SVEN_5854, SVEN_5856, SVEN_7203, SVEN_7204, SVEN_7205, SVEN_7206, SVEN_7207, SVEN_7208, SVEN_7209, SVEN_7210, SVEN_7211, SVEN_7212, SVEN_7213, SVEN_7214, SVEN_7215, SVEN_7216, SVEN_7217, SVEN_7218, SVEN_7324
Mostly uncharacterized, incl. Baseplate J-like protein, and Bacteriophage T4, Gp19, tail tube: SVEN_0561, SVEN_0562, SVEN_0563, SVEN_0564, SVEN_1871, SVEN_1872, SVEN_1873, SVEN_1875, SVEN_1876, SVEN_2063, SVEN_2064, SVEN_4239, SVEN_5836, SVEN_5837, SVEN_5838, SVEN_5839, SVEN_5840, SVEN_5841, SVEN_5842, SVEN_5843, SVEN_5844, SVEN_5845, SVEN_5846, SVEN_5847, SVEN_5848, SVEN_5849, SVEN_5850, SVEN_5851, SVEN_5852, SVEN_5853, SVEN_5854, SVEN_5856, SVEN_7203, SVEN_7204, SVEN_7205, SVEN_7206, SVEN_7207, SVEN_7208, SVEN_7209, SVEN_7210, SVEN_7211, SVEN_7212, SVEN_7213, SVEN_7214, SVEN_7215, SVEN_7216, SVEN_7217, SVEN_7218, SVEN_7324
Mostly uncharacterized, incl. Bacteriophage T4, Gp19, tail tube, and Metallopeptidase domain, prokaryotic: SVEN_0561, SVEN_0562, SVEN_0563, SVEN_0564, SVEN_1871, SVEN_1872, SVEN_1873, SVEN_1875, SVEN_1876, SVEN_2063, SVEN_2064, SVEN_4239, SVEN_5836, SVEN_5837, SVEN_5838, SVEN_5839, SVEN_5840, SVEN_5841, SVEN_5842, SVEN_5843, SVEN_5844, SVEN_5845, SVEN_5846, SVEN_5847, SVEN_5848, SVEN_5849, SVEN_5850, SVEN_5851, SVEN_5852, SVEN_5853, SVEN_5854, SVEN_5856
Riboflavin metabolism: ribH, ribBA, SVEN_1039, SVEN_1040, SVEN_1041
Mostly uncharacterized, incl. Bacteriophage T4, Gp19, tail tube, and Metallopeptidase domain, prokaryotic: SVEN_1871, SVEN_1872, SVEN_1873, SVEN_1875, SVEN_1876, SVEN_4239, SVEN_5836, SVEN_5837, SVEN_5838, SVEN_5839, SVEN_5840, SVEN_5841, SVEN_5842, SVEN_5843, SVEN_5844, SVEN_5845, SVEN_5846, SVEN_5847, SVEN_5848, SVEN_5849, SVEN_5850, SVEN_5851, SVEN_5852, SVEN_5853, SVEN_5854, SVEN_5856
Mostly uncharacterized, incl. Bacteriophage T4, Gp19, tail tube, and Metallopeptidase domain, prokaryotic: SVEN_4239, SVEN_5836, SVEN_5837, SVEN_5838, SVEN_5839, SVEN_5840, SVEN_5841, SVEN_5842, SVEN_5843, SVEN_5844, SVEN_5845, SVEN_5846, SVEN_5847, SVEN_5848, SVEN_5849, SVEN_5850, SVEN_5851, SVEN_5852, SVEN_5853, SVEN_5854, SVEN_5856
Mostly uncharacterized, incl. Bacteriophage T4, Gp19, tail tube, and LysM domain: SVEN_5836, SVEN_5837, SVEN_5838, SVEN_5839, SVEN_5840, SVEN_5841, SVEN_5842, SVEN_5843, SVEN_5846, SVEN_5847, SVEN_5848, SVEN_5849, SVEN_5850, SVEN_5851, SVEN_5852, SVEN_5853
Mixed, incl. Bacteriophage T4, Gp19, tail tube, and LysM domain: SVEN_5836, SVEN_5837, SVEN_5838, SVEN_5839, SVEN_5840, SVEN_5841, SVEN_5842, SVEN_5843, SVEN_5846, SVEN_5847, SVEN_5848
Mixed, incl. LysM domain, and Baseplate J-like protein: SVEN_5838, SVEN_5839, SVEN_5842, SVEN_5843, SVEN_5848
Mixed, incl. WD40-like beta propeller, and ATPase, AAA-type, core: SVEN_5849, SVEN_5850, SVEN_5851, SVEN_5852, SVEN_5853
Mixed, incl. Oxidoreductase family, NAD-binding Rossmann fold, and OmpR/PhoB-type DNA-binding domain: SVEN_1871, SVEN_1872, SVEN_1873, SVEN_1875, SVEN_1876
Mostly uncharacterized, incl. Viral process, and Hedgehog signalling/DD-peptidase zinc-binding domain superfamily: SVEN_7204, SVEN_7205, SVEN_7206, SVEN_7207, SVEN_7208, SVEN_7209, SVEN_7210, SVEN_7211, SVEN_7212, SVEN_7213, SVEN_7214, SVEN_7216, SVEN_7217, SVEN_7218
Mostly uncharacterized, incl. Protein secretion: SVEN_7208, SVEN_7209, SVEN_7210, SVEN_7211, SVEN_7212, SVEN_7213
Peptidoglycan binding-like, and NUDIX hydrolase: SVEN_0712, SVEN_0713, SVEN_0714, SVEN_0715, SVEN_0716, SVEN_0717
Mixed, incl. Trypsin-like peptidase domain, and Peptidase C14, caspase domain: SVEN_0259, SVEN_5591, SVEN_6534, SVEN_6535, SVEN_6536, SVEN_7006, SVEN_7007, SVEN_7008, SVEN_7009, SVEN_7147, SVEN_7148, SVEN_7149, SVEN_7150
Mixed, incl. Peptidase C14, caspase domain, and Nitrous oxide reductase, N-terminal: SVEN_0259, SVEN_5591, SVEN_6534, SVEN_6535, SVEN_6536
Mostly uncharacterized, incl. Chromosome partition, and RNA repair pathway DNA polymerase beta: der, SVEN_1389, cmk, SVEN_1393, SVEN_1394, SVEN_1395, SVEN_1396, SVEN_1397, SVEN_1398, SVEN_1399, SVEN_1401, SVEN_1402, SVEN_1403, SVEN_1404, SVEN_1405, SVEN_1406, SVEN_1407, SVEN_1408, SVEN_1409, pyrG, SVEN_1416, SVEN_1417, nadK, SVEN_1420, SVEN_1421, SVEN_1422, SVEN_1424, SVEN_1425, SVEN_1426, smc
Mostly uncharacterized, incl. Chromosome partition, and RNA repair pathway DNA polymerase beta: der, SVEN_1389, cmk, SVEN_1393, SVEN_1394, SVEN_1395, SVEN_1396, SVEN_1397, SVEN_1398, SVEN_1399, SVEN_1401, SVEN_1402, SVEN_1403, SVEN_1404, SVEN_1405, SVEN_1406, SVEN_1407, SVEN_1408, SVEN_1409, pyrG, smc
Mixed, incl. Pyrophosphatase activity: SVEN_7001, SVEN_7002, SVEN_7003, SVEN_7004, SVEN_7005
Mixed, incl. Nucleoplasm, and Family of unknown function DUF5682: SVEN_1259, SVEN_1489, SVEN_3083, SVEN_3171, SVEN_3172, SVEN_3173, SVEN_3174, SVEN_3751, SVEN_4478, SVEN_4479, SVEN_4480, SVEN_4481, SVEN_4482, SVEN_4483, SVEN_4484, SVEN_5484, SVEN_5485, SVEN_5486, SVEN_5487, SVEN_5945, SVEN_5948, SVEN_5949, SVEN_6871, SVEN_6872, SVEN_6873, SVEN_6874, SVEN_7386, SVEN_7387, SVEN_7388, SVEN_7389, SVEN_7390, SVEN_7391, SVEN_7392
Mixed, incl. Nucleoplasm, and Family of unknown function DUF5682: SVEN_1259, SVEN_1489, SVEN_3083, SVEN_3751, SVEN_4478, SVEN_4479, SVEN_4480, SVEN_4481, SVEN_4482, SVEN_4483, SVEN_4484, SVEN_5484, SVEN_5485, SVEN_5486, SVEN_5487, SVEN_5949, SVEN_6871, SVEN_6872, SVEN_6873, SVEN_6874, SVEN_7386, SVEN_7387, SVEN_7388, SVEN_7389, SVEN_7390, SVEN_7391, SVEN_7392
Mixed, incl. Acetyltransferase complex, and Family of unknown function DUF5682: SVEN_1259, SVEN_1489, SVEN_4478, SVEN_4480, SVEN_4481, SVEN_4482, SVEN_4483, SVEN_4484, SVEN_5949, SVEN_7386, SVEN_7387, SVEN_7388, SVEN_7389, SVEN_7390, SVEN_7391, SVEN_7392
Mixed, incl. Family of unknown function DUF5682, and AAA domain (dynein-related subfamily): SVEN_4480, SVEN_4481, SVEN_4482, SVEN_4483, SVEN_4484
Mixed, incl. Chromosome partition, and AAA domain: der, SVEN_1389, cmk, SVEN_1397, SVEN_1398, SVEN_1399, SVEN_1401, SVEN_1402, SVEN_1403, SVEN_1404, SVEN_1405, SVEN_1406, SVEN_1407, smc
Mixed, incl. Chromosome partition, and AAA domain, putative AbiEii toxin, Type IV TA system: der, SVEN_1389, cmk, SVEN_1402, SVEN_1403, SVEN_1404, smc
Mixed, incl. Family of unknown function DUF5682, and Domain of unknown function DUF4132: SVEN_7386, SVEN_7387, SVEN_7388, SVEN_7389, SVEN_7390
Macro domain-like, and Site of DNA damage: SVEN_3083, SVEN_3751, SVEN_6871, SVEN_6872, SVEN_6873, SVEN_6874
Mixed, incl. Transposition, and DNA strand elongation: SVEN_0001, SVEN_0003, SVEN_0004, SVEN_0005, SVEN_0006, SVEN_0007, SVEN_0008, SVEN_0660, SVEN_0661, SVEN_0662, SVEN_0663, SVEN_0664, SVEN_0665, SVEN_1926, SVEN_1927, SVEN_2108, SVEN_2109, SVEN_2110, SVEN_2111, SVEN_2112, SVEN_2113, SVEN_2114, SVEN_2218, SVEN_2975, SVEN_2976, SVEN_2977, SVEN_2978, SVEN_2979, SVEN_2980, SVEN_2981, SVEN_2982, SVEN_2983, SVEN_3224, SVEN_5590, SVEN_5682, SVEN_6906, SVEN_6907, SVEN_6908, SVEN_7444, SVEN_7445, SVEN_7446, SVEN_7447, SVEN_7449, SVEN_7450, SVEN_7451, SVEN_7455
Mixed, incl. Transposition, and DNA strand elongation: SVEN_0001, SVEN_0003, SVEN_0004, SVEN_0005, SVEN_0006, SVEN_0007, SVEN_0008, SVEN_0660, SVEN_0661, SVEN_0662, SVEN_0663, SVEN_0664, SVEN_0665, SVEN_2218, SVEN_3224, SVEN_5590, SVEN_5682, SVEN_6906, SVEN_6907, SVEN_6908, SVEN_7444, SVEN_7445, SVEN_7446, SVEN_7447, SVEN_7449, SVEN_7450, SVEN_7451, SVEN_7455
Mixed, incl. DNA strand elongation, and Transposition: SVEN_0001, SVEN_0003, SVEN_0004, SVEN_0005, SVEN_0006, SVEN_0007, SVEN_0008, SVEN_0662, SVEN_7444, SVEN_7445, SVEN_7446, SVEN_7447, SVEN_7449, SVEN_7450, SVEN_7451
IstB-like ATP binding protein, and DNA integration: SVEN_0008, SVEN_0662, SVEN_7446, SVEN_7447, SVEN_7449, SVEN_7450
Mixed, incl. DDE transposase sub-family, and DNA strand elongation: SVEN_0001, SVEN_0003, SVEN_0004, SVEN_0005, SVEN_0006, SVEN_0007
Mixed, incl. Putative transposase IS4/IS5 family, and Transposase DDE domain: SVEN_0660, SVEN_0661, SVEN_0663, SVEN_0664, SVEN_0665, SVEN_2218, SVEN_3224, SVEN_5590, SVEN_5682, SVEN_6906, SVEN_6907, SVEN_6908, SVEN_7455
Putative transposase IS4/IS5 family, and Transposase DDE domain: SVEN_0663, SVEN_0664, SVEN_0665, SVEN_2218, SVEN_5590, SVEN_7455
Mixed, incl. Core-binding (CB) domain, and Helix-turn-helix domain: SVEN_1926, SVEN_1927, SVEN_2108, SVEN_2109, SVEN_2110, SVEN_2111, SVEN_2112, SVEN_2113, SVEN_2114, SVEN_2975, SVEN_2976, SVEN_2977, SVEN_2978, SVEN_2979, SVEN_2980, SVEN_2981, SVEN_2982, SVEN_2983
Mixed, incl. Core-binding (CB) domain, and Helix-turn-helix domain: SVEN_1926, SVEN_1927, SVEN_2975, SVEN_2976, SVEN_2977, SVEN_2978, SVEN_2979, SVEN_2980, SVEN_2981, SVEN_2982, SVEN_2983
Mixed, incl. DNA primase activity, and HNH endonuclease: SVEN_2975, SVEN_2976, SVEN_2977, SVEN_2978, SVEN_2979, SVEN_2980
Mixed, incl. NUDIX domain, and Helix-turn-helix XRE-family like proteins: SVEN_2108, SVEN_2109, SVEN_2110, SVEN_2111, SVEN_2112, SVEN_2113, SVEN_2114
